# Mismatch repair - Neorhizobium galegae bv. officinalis bv. officinalis HAMBI 1141
KEGG pathway ngl03430
Organism: Neorhizobium galegae bv. officinalis bv. officinalis HAMBI 1141 (Prokaryotes > Bacteria > Alphaproteobacteria > Neorhizobium)
Projected from a reference pathway through KEGG orthologs, so not all of it need apply to this organism.
Class: Genetic Information Processing > Replication and repair

## Genes
  mutS (RG1141_CH00280): DNA mismatch repair protein MutS [K03555]
  mutL (RG1141_CH04820): DNA mismatch repair protein MutL [K03572]
  RG1141_CH20620: DNA helicase II [K03657; EC 5.6.2.4]
  RG1141_CH30270: UvrD/REP helicase [K03657; EC 5.6.2.4]
  RG1141_CH44110: Exodeoxyribonuclease 7 large subunit [K03601; EC 3.1.11.6]
  RG1141_CH05590: Exodeoxyribonuclease 7 small subunit [K03602; EC 3.1.11.6]
  recJ (RG1141_CH14690): Single-stranded-DNA-specific exonuclease RecJ [K07462; EC 3.1.-.-]
  RG1141_CH17680: Single-stranded DNA-binding protein [K03111]
  RG1141_CH12010: DNA polymerase III, alpha subunit [K02337; EC 2.7.7.7]
  RG1141_CH44960: DNA polymerase III, beta subunit [K02338; EC 2.7.7.7]
  RG1141_CH42400: DNA polymerase III, gamma and tau subunit [K02343; EC 2.7.7.7]
  RG1141_CH39770: DNA polymerase III, delta subunit [K02340; EC 2.7.7.7]
  RG1141_CH17890: DNA polymerase III, delta' subunit [K02341; EC 2.7.7.7]
  RG1141_CH20850: Exonuclease, DNA polymerase III, epsilon subunit family [K02342; EC 2.7.7.7]
  RG1141_CH39900: DNA polymerase III, epsilon subunit [K02342; EC 2.7.7.7]
  RG1141_CH10400: DNA polymerase III subunit chi [K02339; EC 2.7.7.7]
  RG1141_CH20870: DNA ligase [K01972; EC 6.5.1.2]
  RG1141_CH24340: Prophage PSPPH02, putative adenine modification methytransferase [K06223; EC 2.1.1.72]
  RG1141_CH23580: Prophage PSPPH02, putative adenine modification methytransferase [K06223; EC 2.1.1.72]
